Agmatine biosynthesis in Corallococcus macrosporus DSM 14697

Class: Amine and polyamine biosynthesis. Proteins placed by automatic annotation (unreviewed entries).

Sub-pathway: agmatine from L-arginine
Step 1 of 1: arginine decarboxylase (EC 4.1.1.19). Genes: speA (MYMAC_002717, A0A250JTZ9)
  L-arginine + H(+) = agmatine + CO2 [RHEA:17641]
